chlorogenic acid biosynthesis I

Organism: Linum usitatissimum
Source: FlaxCyc enzyme list, placed on PMN pathways by enzyme name (computationally predicted pathway/genome database)

Steps:
1. L-quinate + (E)-4-coumaroyl-CoA => trans-5-O-(4-coumaroyl)-D-quinate + coenzyme A (EC 2.3.1.133; RXN-2601)
   no enzyme is linked to this step in the database
2. shikimate + (E)-4-coumaroyl-CoA => 4-coumaroylshikimate + coenzyme A (EC 2.3.1.133; 2.3.1.133-RXN)
   enzyme: shikimate O-hydroxycinnamoyltransferase, encoded by LUS10040351.G, LUS10037266.G, LUS10039255.G, LUS10039256.G, LUS10027778.G, LUS10027500.G, LUS10028267.G, LUS10041591.G, LUS10002321.G, LUS10031725.G, LUS10035519.G, LUS10018983.G, LUS10031148.G, LUS10031149.G, LUS10026097.G, LUS10026123.G
3. 4-coumaroylshikimate + NADPH + dioxygen + H+ => 5-O-caffeoylshikimate + NADP+ + H2O (EC 1.14.13.36; RXN-2581)
   enzyme: p-coumaroyl ester 3'-hydroxylase, encoded by LUS10036627.G, LUS10005780.G, LUS10020849.G, LUS10033522.G, LUS10035844.G
4. 5-O-caffeoylshikimate + coenzyme A => (E)-caffeoyl-CoA + shikimate (EC 2.3.1; RXN-2621)
   enzyme: caffeoyl-CoA:shikimate O-(hydroxycinnamoyl)transferase, encoded by LUS10040222.G, LUS10024809.G
5. H+ + trans-5-O-(4-coumaroyl)-D-quinate + dioxygen + NADPH => chlorogenate + H2O + NADP+ (EC 1.14.13.36; 1.14.13.36-RXN)
   enzyme: trans-5-O-(4-coumaroyl)-D-quinate,NADPH:oxygen oxidoreductase (3-hydroxylating), encoded by LUS10036627.G, LUS10005780.G, LUS10020849.G, LUS10033522.G, LUS10035844.G
   follows step 1
6. chlorogenate + coenzyme A <=> (E)-caffeoyl-CoA + L-quinate (EC 2.3.1; RXN-2622)
   no enzyme is linked to this step in the database
7. S-adenosyl-L-methionine + (E)-caffeoyl-CoA => H+ + feruloyl-CoA + S-adenosyl-L-homocysteine (EC 2.1.1.104; CAFFEOYL-COA-O-METHYLTRANSFERASE-RXN)
   enzyme: caffeoyl-CoA O-methyltransferase, encoded by LUS10036339.G, LUS10014074.G, LUS10027888.G, LUS10012913.G, LUS10002837.G, LUS10021804.G, LUS10010276.G, LUS10034584.G, LUS10019841.G, LUS10009484.G
   follows step 4

Genes (33): LUS10040351.G, LUS10037266.G, LUS10039255.G, LUS10039256.G, LUS10027778.G, LUS10027500.G, LUS10028267.G, LUS10041591.G, LUS10002321.G, LUS10031725.G, LUS10035519.G, LUS10018983.G, LUS10031148.G, LUS10031149.G, LUS10026097.G, LUS10026123.G, LUS10036627.G, LUS10005780.G, LUS10020849.G, LUS10033522.G, LUS10035844.G, LUS10040222.G, LUS10024809.G, LUS10036339.G, LUS10014074.G, LUS10027888.G, LUS10012913.G, LUS10002837.G, LUS10021804.G, LUS10010276.G, LUS10034584.G, LUS10019841.G, LUS10009484.G

Identifier: PWY-6039
Pathway class: Cinnamate Biosynthesis
Linked pathways: (E)-4-coumaroyl-CoA -> phenylpropanoid biosynthesis, initial reactions
Evidence in the reference record: computational

Summary (from the reference record of this pathway):
Chlorogenic acids (CGAs) are a group of soluble phenolic compounds that are produced by a variety of plants, including Coffea canephora (robusta coffee). CGAs include esters formed between certain hydroxycinnamic acids and quinate or its derivative shikimate. The most common CGA compound is 5-caffeoylquinate (5-CQA) [PMID 17333503]. Other main groups of CGAs identified in green coffee beans include other CQA isomers, as well as dicaffeoylquinic and feruloylquinic acid isomers [PMID 12861362]. CGAs fulfil various physiological roles in plants. For example, they are known to be involved in the protection of plants from abiotic stresses such as UV damage and in increased resistance to bacterial infections [PMID 15107863]. Biosynthesis of 5-CQA can be catalyzed by the cytochrome P450 enzyme, CYP98A36. However, that enzyme can only hydroxylate the chlorogenic acid precursor 4-coumaroyl quinate. Another enzyme, CYP98A35, is able to metabolize both 4-coumaroyl quinate and 4-coumaroylshikimate with the same efficiency. CGA biosynthesis and accumulation occurred mainly in the shoot tip and in the phloem of the vascular bundles. The biosynthetic activity of chlorogenic acids was clearly reduced in ripening and ripe seeds, especially in Coffea canephora [PMID 18069248]. An alternate pathway for CGA biosynthesis is described in chlorogenic acid biosynthesis II.
